# Hedgehog signaling pathway - fly - Alexandromys fortis (reed vole)
KEGG pathway mfot04341
Organism: Alexandromys fortis (reed vole) (Eukaryotes > Animals > Mammals > Rodents)
Derived from the reference map by orthology, which does not show that the pathway is active here.
Class: Environmental Information Processing > Signal transduction

Interactions and regulation (reference wiring, genes placed by orthology)
  Key: -> activation, -| inhibition, => induced expression, =| repressed expression, --- binding, -+- dissociation, ..> indirect effect, -/- lost interaction, ... state change.
  Ptch1 -| Smo
  Smurf1/Smurf2 -> Ptch1
  Stk36 -| Sufu
  Grk4/Grk6/Grk5 -> Smo (phosphorylation)
  Prkaca/Prkacb/126512697 [PKA] -> Smo (phosphorylation)
  Csnk1a1 group (Csnk1a1, Csnk1g2, Csnk1g3, Csnk1g1, Csnk1e, 126514498 [CSNK1G]) -> Smo (phosphorylation)

Genes
  Gsk3b (126505874): glycogen synthase kinase-3 beta [K03083; EC 2.7.11.26]
  126503398: LOW QUALITY PROTEIN: S-phase kinase-associated protein 1-like [K03094]
  Skp1 (126510984): S-phase kinase-associated protein 1 [K03094]
  Cul1 (126515064): cullin-1 [K03347]
  Fbxw11 (126491292): F-box/WD repeat-containing protein 11 isoform X1 [K03362]
  Btrc (126504817): F-box/WD repeat-containing protein 1A isoform X1 [K03362]
  Rbx1 (126492120): E3 ubiquitin-protein ligase RBX1 [K03868; EC 2.3.2.32]
  126501446: E3 ubiquitin-protein ligase RBX1-like [K03868; EC 2.3.2.32]
  Cul3 (126512996): cullin-3 isoform X1 [K03869]
  Prkaca (126487741): cAMP-dependent protein kinase catalytic subunit alpha [K04345; EC 2.7.11.11]
  Prkacb (126512376): cAMP-dependent protein kinase catalytic subunit beta isoform X1 [K04345; EC 2.7.11.11]
  126512697: cAMP-dependent protein kinase catalytic subunit alpha-like [K04345; EC 2.7.11.11]
  Bmp4 (126513813): bone morphogenetic protein 4 isoform X1 [K04662]
  Smurf1 (126489821): E3 ubiquitin-protein ligase SMURF1 isoform X1 [K04678; EC 2.3.2.26]
  Smurf2 (126514971): E3 ubiquitin-protein ligase SMURF2 [K04678; EC 2.3.2.26]
  Ptch1 (126502661): protein patched homolog 1 isoform X1 [K06225]
  Smo (126501154): smoothened homolog isoform X1 [K06226]
  Stk36 (126492953): serine/threonine-protein kinase 36 isoform X1 [K06228; EC 2.7.11.1]
  Sufu (126504228): suppressor of fused homolog isoform X1 [K06229]
  Grk4 (126500758): G protein-coupled receptor kinase 4 isoform X1 [K08291; EC 2.7.11.16]
  Grk6 (126502745): G protein-coupled receptor kinase 6 isoform X1 [K08291; EC 2.7.11.16]
  Grk5 (126505573): G protein-coupled receptor kinase 5 isoform X1 [K08291; EC 2.7.11.16]
  Csnk1a1 (126511127): casein kinase I isoform X1 [K08957; EC 2.7.11.1]
  Csnk1g2 (126489216): casein kinase I [K08958; EC 2.7.11.1]
  Csnk1g3 (126505991): casein kinase I isoform X1 [K08958; EC 2.7.11.1]
  Csnk1g1 (126507451): casein kinase I isoform X1 [K08958; EC 2.7.11.1]
  126514498: casein kinase I-like [K08958; EC 2.7.11.1]
  Csnk1e (126515770): casein kinase I isoform X1 [K08960; EC 2.7.11.1]
  En2 (126487222): homeobox protein engrailed-2 [K09319]
  En1 (126489881): homeobox protein engrailed-1 [K09319]
  Spopl (126500200): speckle-type POZ protein-like isoform X1 [K10523]
  Hhat (126505402): protein-cysteine N-palmitoyltransferase HHAT [K24678; EC 2.3.1.-]
  Disp1 (126502074): protein dispatched 1 [K24680]
